A KEGG organism pathway
Organism: Mycobacterium leprae TN (Prokaryotes > Bacteria > Actinomycetota > Mycobacterium)
Genes are placed on KEGG's reference pathway by orthology. The organism may not use every step.

Reaction sequence 1:
1) alpha-D-Glucose => alpha-D-Glucose 6-phosphate. Polyphosphate + alpha-D-Glucose <=> Polyphosphate + alpha-D-Glucose 6-phosphate (R02189, EC 2.7.1.63). Catalysed by polyphosphate glucokinase: ppgK (ML1023).
2) alpha-D-Glucose 6-phosphate <=> D-Fructose 6-phosphate (R13199, EC 5.3.1.9). Catalysed by glucose-6-phosphate isomerase: pgi (ML0150).
3) D-Fructose 6-phosphate => D-Fructose 1,6-bisphosphate. ATP + D-Fructose 6-phosphate <=> ADP + D-Fructose 1,6-bisphosphate (R00756, EC 2.7.1.11). Catalysed by ATP-dependent phosphofructokinase / diphosphate-dependent phosphofructokinase: pfkA (ML1701).
4) D-Fructose 1,6-bisphosphate <=> Glycerone phosphate + D-Glyceraldehyde 3-phosphate (R01068, EC 4.1.2.13). Catalysed by fructose-bisphosphate aldolase, class II: fba (ML0286).
5) Glycerone phosphate <=> D-Glyceraldehyde 3-phosphate. D-Glyceraldehyde 3-phosphate <=> Glycerone phosphate (R01015, EC 5.3.1.1). Catalysed by triosephosphate isomerase (TIM): tpi (ML0572).
6) D-Glyceraldehyde 3-phosphate <=> 3-Phospho-D-glyceroyl phosphate. D-Glyceraldehyde 3-phosphate + Orthophosphate + NAD+ <=> 3-Phospho-D-glyceroyl phosphate + NADH + H+ (R01061, EC 1.2.1.12). Catalysed by glyceraldehyde 3-phosphate dehydrogenase (phosphorylating): gap (ML0570).
7) 3-Phospho-D-glyceroyl phosphate <=> 3-Phospho-D-glycerate. ATP + 3-Phospho-D-glycerate <=> ADP + 3-Phospho-D-glyceroyl phosphate (R01512, EC 2.7.2.3). Catalysed by phosphoglycerate kinase: pgk (ML0571).
8) 3-Phospho-D-glycerate <=> 2-Phospho-D-glycerate. 2-Phospho-D-glycerate <=> 3-Phospho-D-glycerate (R01518, EC 5.4.2.11). Catalysed by 2,3-bisphosphoglycerate-dependent phosphoglycerate mutase: gpm (ML2441).
9) 2-Phospho-D-glycerate <=> Phosphoenolpyruvate. 2-Phospho-D-glycerate <=> Phosphoenolpyruvate + H2O (R00658, EC 4.2.1.11). Catalysed by enolase 1/2/3: eno (ML0255).
10) Phosphoenolpyruvate => Pyruvate. ATP + Pyruvate <=> ADP + Phosphoenolpyruvate (R00200, EC 2.7.1.40). Catalysed by pyruvate kinase: pykA (ML1277).

Reaction sequence 2:
1) Oxaloacetate => Phosphoenolpyruvate. GTP + Oxaloacetate <=> GDP + Phosphoenolpyruvate + CO2 (R00431, EC 4.1.1.32). Catalysed by phosphoenolpyruvate carboxykinase (GTP): pckA (ML2624). Alternatively: ITP + Oxaloacetate <=> IDP + Phosphoenolpyruvate + CO2 (R00726, EC 4.1.1.32). Catalysed by phosphoenolpyruvate carboxykinase (GTP): pckA.
2) Phosphoenolpyruvate <=> 2-Phospho-D-glycerate. Reaction R00658 (eno), as in step 9 of reaction sequence 1.
3) 2-Phospho-D-glycerate <=> 3-Phospho-D-glycerate. Reaction R01518 (gpm), as in step 8 of reaction sequence 1.
4) 3-Phospho-D-glycerate <=> 3-Phospho-D-glyceroyl phosphate. Reaction R01512 (pgk), as in step 7 of reaction sequence 1.
5) 3-Phospho-D-glyceroyl phosphate <=> D-Glyceraldehyde 3-phosphate. Reaction R01061 (gap), as in step 6 of reaction sequence 1.
6) D-Glyceraldehyde 3-phosphate <=> Glycerone phosphate. Reaction R01015 (tpi), as in step 5 of reaction sequence 1.
7) Glycerone phosphate + D-Glyceraldehyde 3-phosphate <=> D-Fructose 1,6-bisphosphate. Reaction R01068 (fba), as in step 4 of reaction sequence 1.
8) D-Fructose 1,6-bisphosphate => D-Fructose 6-phosphate. D-Fructose 1,6-bisphosphate + H2O <=> D-Fructose 6-phosphate + Orthophosphate (R00762, EC 3.1.3.11). Catalysed by fructose-1,6-bisphosphatase II: ML1946.

Reaction sequence 3:
1) Pyruvate + Thiamin diphosphate => 2-(alpha-Hydroxyethyl)thiamine diphosphate. Pyruvate + Thiamin diphosphate <=> 2-(alpha-Hydroxyethyl)thiamine diphosphate + CO2 (R00014, EC 1.2.4.1). Catalysed by pyruvate dehydrogenase E1 component: aceE (ML1651).
2) 2-(alpha-Hydroxyethyl)thiamine diphosphate + Enzyme N6-(lipoyl)lysine <=> [Dihydrolipoyllysine-residue acetyltransferase] S-acetyldihydrolipoyllysine + Thiamin diphosphate (R03270, EC 1.2.4.1). Catalysed by pyruvate dehydrogenase E1 component: aceE.
3) [Dihydrolipoyllysine-residue acetyltransferase] S-acetyldihydrolipoyllysine <=> Acetyl-CoA + Enzyme N6-(dihydrolipoyl)lysine. Acetyl-CoA + Enzyme N6-(dihydrolipoyl)lysine <=> CoA + [Dihydrolipoyllysine-residue acetyltransferase] S-acetyldihydrolipoyllysine (R02569, EC 2.3.1.12). Catalysed by pyruvate dehydrogenase E2 component (dihydrolipoyllysine-residue acetyltransferase): ML0861.
- Alternative to steps 1-3: Pyruvate => Acetyl-CoA. Pyruvate + CoA + NAD+ <=> Acetyl-CoA + CO2 + NADH + H+ (R00209, EC 1.2.1.104). Catalysed by pyruvate dehydrogenase E1 component: aceE; dihydrolipoyl dehydrogenase: lpd (ML2387); pyruvate dehydrogenase E2 component (dihydrolipoyllysine-residue acetyltransferase): ML0861.
4) Enzyme N6-(dihydrolipoyl)lysine <=> Enzyme N6-(lipoyl)lysine. Enzyme N6-(dihydrolipoyl)lysine + NAD+ <=> Enzyme N6-(lipoyl)lysine + NADH + H+ (R07618, EC 1.8.1.4). Catalysed by dihydrolipoyl dehydrogenase: lpd.

Further reactions:
- beta-D-Glucose => beta-D-Glucose 6-phosphate. Polyphosphate + beta-D-Glucose <=> Polyphosphate + beta-D-Glucose 6-phosphate (R02187, EC 2.7.1.63). Catalysed by polyphosphate glucokinase: ppgK.
- alpha-D-Glucose 6-phosphate <=> beta-D-Glucose 6-phosphate (R02739, EC 5.3.1.9). Catalysed by glucose-6-phosphate isomerase: pgi.
- alpha-D-Glucose 6-phosphate <=> beta-D-Fructose 6-phosphate (R02740, EC 5.3.1.9). Catalysed by glucose-6-phosphate isomerase: pgi.
- D-Fructose 6-phosphate <=> D-Fructose 1,6-bisphosphate. Diphosphate + D-Fructose 6-phosphate <=> Orthophosphate + D-Fructose 1,6-bisphosphate (R00764, EC 2.7.1.90). Catalysed by ATP-dependent phosphofructokinase / diphosphate-dependent phosphofructokinase: pfkA.
- Pyruvate <=> Phosphoenolpyruvate. ATP + Pyruvate + Orthophosphate <=> AMP + Phosphoenolpyruvate + Diphosphate (R00206, EC 2.7.9.1). Catalysed by pyruvate, orthophosphate dikinase: ppdK (ML0955).
- Acetaldehyde <=> Acetate. Acetaldehyde + NAD+ + H2O <=> Acetate + NADH + H+ (R00710, EC 1.2.1.3). Catalysed by aldehyde dehydrogenase (NAD+): ML2639.
- Ethanol <=> Acetaldehyde. Ethanol + NADP+ <=> Acetaldehyde + NADPH + H+ (R00746, EC 1.1.1.2). Catalysed by alcohol dehydrogenase (NADP+): adhA (ML1730).
- Ethanol <=> Acetaldehyde. Ethanol + NAD+ <=> Acetaldehyde + NADH + H+ (R00754, EC 1.1.1.1). Catalysed by alcohol dehydrogenase, propanol-preferring: ML2053.

Compounds on the reference map, across all species:
Pyruvate; Acetyl-CoA; D-Glucose; Acetate; Oxaloacetate; Thiamin diphosphate; Phosphoenolpyruvate; Acetaldehyde; D-Fructose 6-phosphate; D-Glucose 1-phosphate; Glycerone phosphate; D-Glyceraldehyde 3-phosphate; (S)-Lactate; 3-Phospho-D-glycerate; beta-D-Glucose; 3-Phospho-D-glyceroyl phosphate; alpha-D-Glucose; D-Fructose 1,6-bisphosphate; Ethanol; 2-Phospho-D-glycerate; alpha-D-Glucose 6-phosphate; 2,3-Bisphospho-D-glycerate; beta-D-Glucose 6-phosphate; Salicin; 2-(alpha-Hydroxyethyl)thiamine diphosphate; Arbutin; Arbutin 6-phosphate; Salicin 6-phosphate; Enzyme N6-(lipoyl)lysine; Enzyme N6-(dihydrolipoyl)lysine; [Dihydrolipoyllysine-residue acetyltransferase] S-acetyldihydrolipoyllysine

This pathway is Glycolysis / Gluconeogenesis - Mycobacterium leprae TN.
KEGG pathway mle00010
Class: Metabolism > Carbohydrate metabolism

Glycolysis is the process of converting glucose into pyruvate and generating small amounts of ATP (energy) and NADH (reducing power). It is a central pathway that produces important precursor metabolites: six-carbon compounds of glucose-6P and fructose-6P and three-carbon compounds of glycerone-P, glyceraldehyde-3P, glycerate-3P, phosphoenolpyruvate, and pyruvate. Acetyl-CoA, another important precursor metabolite, is produced by oxidative decarboxylation of pyruvate. When the enzyme genes of this pathway are examined in completely sequenced genomes, the reaction steps of three-carbon compounds from glycerone-P to pyruvate form a conserved core module, which is found in almost all organisms and which sometimes contains operon structures in bacterial genomes. Gluconeogenesis is a synthesis pathway of glucose from noncarbohydrate precursors. It is essentially a reversal of glycolysis with minor variations of alternative paths.

Modules complete in this genome:
- Glycolysis, core module involving three-carbon compounds (M00002)
- Gluconeogenesis, oxaloacetate => fructose-6P (M00003)
- Glycolysis (Embden-Meyerhof pathway), glucose => pyruvate (M00001)
- Pyruvate oxidation, pyruvate => acetyl-CoA (M00307)

Related pathways:
- Citrate cycle (TCA cycle); Pentose phosphate pathway; Starch and sucrose metabolism; Pyruvate metabolism; Propanoate metabolism; Carbon fixation by Calvin cycle
